O-Antigen nucleotide sugar biosynthesis - Campylobacter corcagiensis
KEGG pathway ccor00541
Organism: Campylobacter corcagiensis (Prokaryotes > Bacteria > Campylobacterota > Campylobacter)
Projected from a reference pathway through KEGG orthologs, so not all of it need apply to this organism.
Class: Metabolism > Glycan biosynthesis and metabolism

[Reactions]
- UDP-N-acetyl-alpha-D-glucosamine => UDP-2-acetamido-4-dehydro-2,6-dideoxyglucose. UDP-N-acetyl-alpha-D-glucosamine <=> UDP-2-acetamido-4-dehydro-2,6-dideoxyglucose + H2O (R10266, EC 4.2.1.135). Catalysed by UDP-N-acetylglucosamine 4,6-dehydratase: pglF (CCORG_0299).
- UDP-glucose => UDP-glucuronate. UDP-glucose + H2O + 2 NAD+ <=> UDP-glucuronate + 2 NADH + 2 H+ (R00286, EC 1.1.1.22). Catalysed by UDPglucose 6-dehydrogenase: CCORG_1223.
- UDP-N-acetyl-alpha-D-glucosamine <=> UDP-N-acetyl-D-mannosamine (R00420, EC 5.1.3.14). Catalysed by UDP-N-acetylglucosamine 2-epimerase (non-hydrolysing): CCORG_1196.
- D-Glucose 1-phosphate <=> UDP-glucose. UTP + D-Glucose 1-phosphate <=> Diphosphate + UDP-glucose (R00289, EC 2.7.7.9). Catalysed by UTP--glucose-1-phosphate uridylyltransferase: galU (CCORG_1304).
- N-Acetyl-alpha-D-glucosamine 1-phosphate => UDP-N-acetyl-alpha-D-glucosamine. UTP + N-Acetyl-alpha-D-glucosamine 1-phosphate <=> Diphosphate + UDP-N-acetyl-alpha-D-glucosamine (R00416, EC 2.7.7.23). Catalysed by bifunctional UDP-N-acetylglucosamine pyrophosphorylase / glucosamine-1-phosphate N-acetyltransferase: glmU (CCORG_0943).

[Other genes on the map]
- gne (CCORG_0285): UDP-GlcNAc/Glc 4-epimerase [K01784; EC 5.1.3.2]
- CCORG_1224: UDP-glucuronic acid epimerase [K08679; EC 5.1.3.6]

[Modules complete in this genome]
- CMP-KDO biosynthesis, ribulose-5P => CMP-KDO (M00063)
- ADP-LDmanHep biosynthesis, sedoheptulose-7P => ADP-LDmanHep (M00064)
- UDP-BacNAc4NAc biosynthesis, UDP-GlcNAc => UDP-BacNAc4NAc (M01010)
